LPS lipid A biosynthesis in Thalassospira xianhensis MCCC 1A02616

Class: Bacterial outer membrane biogenesis. Proteins placed by automatic annotation (unreviewed entries).

Member: UDP-N-acetylglucosamine diphosphorylase (EC 2.7.7.23); glucosamine-1-phosphate N-acetyltransferase (EC 2.3.1.157). Genes: glmU (TH5_06485, A0A367UHJ8)
  N-acetyl-alpha-D-glucosamine 1-phosphate + UTP + H(+) = UDP-N-acetyl-alpha-D-glucosamine + diphosphate [RHEA:13509]
  alpha-D-glucosamine 1-phosphate + acetyl-CoA = N-acetyl-alpha-D-glucosamine 1-phosphate + CoA + H(+) [RHEA:13725]
Member: UDP-3-O-(3-hydroxymyristoyl)glucosamine N-acyltransferase (EC 2.3.1.191). Genes: lpxD (TH5_05340, A0A367UG02)
  a UDP-3-O-[(3R)-3-hydroxyacyl]-alpha-D-glucosamine + a (3R)-hydroxyacyl-[ACP] = a UDP-2-N,3-O-bis[(3R)-3-hydroxyacyl]-alpha-D-glucosamine + holo-[ACP] + H(+) [RHEA:53836]
Member: lipid-A-disaccharide synthase (EC 2.4.1.182). Genes: lpxB (TH5_05320, A0A367UF75)
  a lipid X + a UDP-2-N,3-O-bis[(3R)-3-hydroxyacyl]-alpha-D-glucosamine = a lipid A disaccharide + UDP + H(+) [RHEA:67828]
